A KEGG organism pathway
Organism: Sphingobium chlorophenolicum (Prokaryotes > Bacteria > Alphaproteobacteria > Sphingobium)
The steps and any description are KEGG's general ones. This genome's genes are matched to them by orthology.

Reactions:
* L-Selenocysteine => L-Alanine + Hydrogen selenide. L-Selenocysteine + Reduced acceptor <=> Hydrogen selenide + L-Alanine + Acceptor (R03599, EC 4.4.1.16). Catalysed by cysteine desulfurase / selenocysteine lyase: Sphch_2027.
* Selenate => Adenylyl selenate. ATP + Selenate <=> Diphosphate + Adenylyl selenate (R04929, EC 2.7.7.4). Catalysed by bifunctional enzyme CysN/CysC: Sphch_3380; sulfate adenylyltransferase subunit 2: Sphch_3381.
* L-Selenocystathionine => Selenohomocysteine. L-Selenocystathionine + H2O <=> Selenohomocysteine + Ammonia + Pyruvate (R04941, EC 4.4.1.13). Catalysed by cysteine-S-conjugate beta-lyase: Sphch_2468.
* Selenohomocysteine => L-Selenomethionine. Selenohomocysteine + 5-Methyltetrahydropteroyltri-L-glutamate <=> L-Selenomethionine + Tetrahydropteroyltri-L-glutamate (R09365, EC 2.1.1.13). Catalysed by 5-methyltetrahydrofolate--homocysteine methyltransferase: Sphch_2811, Sphch_2812.
* L-Selenomethionine => Methaneselenol. L-Selenomethionine + H2O <=> Methaneselenol + Ammonia + 2-Oxobutanoate (R04770, EC 4.4.1.11). Catalysed by methionine-gamma-lyase: Sphch_2266.
* L-Selenomethionine => Selenomethionyl-tRNA(Met). ATP + L-Selenomethionine + tRNA(Met) <=> AMP + Diphosphate + Selenomethionyl-tRNA(Met) (R04773, EC 6.1.1.10). Catalysed by methionyl-tRNA synthetase: Sphch_0715.
* Selenite => Hydrogen selenide. Hydrogen selenide + 3 NADP+ + 3 H2O <=> Selenite + 3 NADPH + 5 H+ (R03596, EC 1.8.1.9). Catalysed by thioredoxin reductase (NADPH): Sphch_1264.
* Methylselenic acid => Methaneselenol. 2 NADPH + 2 H+ + Methylselenic acid <=> 2 NADP+ + 2 H2O + Methaneselenol (R09372, EC 1.8.1.9). Catalysed by thioredoxin reductase (NADPH): Sphch_1264.

This pathway is Selenocompound metabolism - Sphingobium chlorophenolicum.
KEGG pathway sch00450
Class: Metabolism > Metabolism of other amino acids
